Shigella dysenteriae SC595
==========================

Carbohydrate-active enzymes of this genome, by CAZy family (locus or protein name [GenBank protein]).
Taxonomy ID: 622
Lineage: cellular organisms; Bacteria; Pseudomonadati; Pseudomonadota; Gammaproteobacteria; Enterobacterales; Enterobacteriaceae; Shigella
Glycoside Hydrolases (GH) in 28 proteins; GlycosylTransferases (GT) in 35 proteins; Carbohydrate Esterases (CE) in 2 proteins; Carbohydrate-Binding Modules (CBM) in 6 proteins

GH1 (1): PWP84_17590 (AscB) [WNT52778.1]
GH2 (1): PWP84_06640 (LacZ) [WNT51917.1]
GH3 (2): PWP84_21970 (NagZ) [WNT50813.1]; PWP84_21420 (BglX) [WNT52813.1]
GH4 (2): PWP84_11165 [WNT52544.1]; PWP84_11535 (MelA) [WNT52598.1]
GH13 (2): PWP84_03340 (AmyA) [WNT51437.1]; PWP84_10655 (TreC) [WNT52473.1]
GH23 (5): PWP84_02635 (EmtA) [WNT51335.1]; PWP84_18435 (MltF) [WNT50302.1]; PWP84_16610 (MltC) [WNT50041.1]; PWP84_08630 (SltY) [WNT52202.1]; PWP84_24235 (IpgF) [WNT52899.1]
GH23+CBM50+CBM50 (1): PWP84_07415 (MltD) [WNT52021.1]
GH24 (1): PWP84_01775 [WNT51210.1]
GH32 (1): PWP84_19410 (CscA) [WNT50447.1]
GH37 (1): PWP84_02585 (TreA) [WNT51327.1]
GH63 (1): PWP84_15815 (YgjK) [WNT49919.1]
GH73 (1): PWP84_21830 (FlgJ) [WNT50791.1]
GH77 (1): PWP84_13745 (MalQ) [WNT49591.1]
GH102 (1): PWP84_17010 (MltA) [WNT50107.1]
GH103 (1): PWP84_17675 (MltB) [WNT50204.1]
GH186 (2): PWP84_00125 (OpgD) [WNT51013.1]; PWP84_20695 (MdoG) [WNT52804.1]
GHnc (2): PWP84_13505 [WNT49556.1]; PWP84_21915 (YceG) [WNT50804.1]
GT1 (1): PWP84_03670 (IroB) [WNT51480.1]
GT2 (5): PWP84_20700 (MdoH) [WNT50640.1]; PWP84_13960 [WNT49616.1]; PWP84_20880 [WNT50668.1]; PWP84_20875 [WNT50667.1]; PWP84_09140 (BcsA) [WNT52263.1]
GT4 (4): PWP84_20890 (fragment) [WNT50670.1]; PWP84_20885 (fragment) [WNT50669.1]; PWP84_11695 [WNT52624.1]; PWP84_23885 (CapU) [WNT52986.1]
GT5 (1): PWP84_14265 (GlgA) [WNT49661.1]
GT8 (3): PWP84_11710 [WNT52627.1]; PWP84_11720 [WNT52629.1]; PWP84_11705 (WaaO) [WNT52626.1]
GT9 (3): PWP84_11690 (RfaQ) [WNT52623.1]; PWP84_11735 (RfaC) [WNT52632.1]; PWP84_11740 (RfaF) [WNT52633.1]
GT19 (1): PWP84_07575 (LpxB) [WNT52043.1]
GT20 (1): PWP84_03125 (OtsA) [WNT51408.1]
GT25 (1): PWP84_11725 [WNT52630.1]
GT26 (1): PWP84_12260 (WecG) [WNT49379.1]
GT28 (1): PWP84_07970 (MurG) [WNT52101.1]
GT30 (1): PWP84_11685 (WaaA) [WNT52622.1]
GT35 (2): PWP84_13750 (MalP) [WNT49592.1]; PWP84_14270 (GlgP) [WNT49662.1]
GT51 (4): PWP84_15195 (MtgA) [WNT49818.1]; PWP84_07750 (MrcB) [WNT52069.1]; PWP84_13640 (MrcA) [WNT49572.1]; PWP84_18605 (PbpC) [WNT50331.1]
GT56 (1): PWP84_12250 (RffT) [WNT49377.1]
GT83 (1): PWP84_19915 (ArnT) [WNT50527.1]
GT119 (2): PWP84_05960 (MrdB) [WNT51820.1]; PWP84_07975 (FtsW) [WNT52696.1]
GT120 (1): PWP84_12255 (WzyE) [WNT49378.1]
GT121 (1): PWP84_11730 [WNT52631.1]
CE9 (1): PWP84_05725 (NagA) [WNT51791.1]
CE11 (1): PWP84_07940 (LpxC) [WNT52095.1]
CBM48+GH13 (2): PWP84_14255 (GlgX) [WNT49659.1]; PWP84_14250 (GlgB) [WNT49658.1]
CBM50 (3): PWP84_17445 (NlpD) [WNT50172.1]; PWP84_02900 (MepM) [WNT51376.1]; PWP84_17880 (KbP) [WNT50234.1]